Lipid metabolism > lipid degradation > phospholipase activities > phospholipase A2 activities > phospholipase A2 (pPLA2-III)
Oryza sativa ssp. indica, MapMan bin assignment (PLAZA 5.0)

Identifier: 5.7.2.2.4
Parent bin: Lipid metabolism > lipid degradation > phospholipase activities > phospholipase A2 activities

Genes assigned to this bin (5):
OsR498G0305597100.01, OsR498G0306639200.01, OsR498G0307166200.01, OsR498G0713501900.01, OsR498G1222088000.01
